(R)-pantothenate biosynthesis in Acidisphaera rubrifaciens HS-AP3

Class: Cofactor biosynthesis. Proteins placed by automatic annotation (unreviewed entries).

Sub-pathway: (R)-pantoate from 3-methyl-2-oxobutanoate
Step 1 of 2: 3-methyl-2-oxobutanoate hydroxymethyltransferase (EC 2.1.2.11). Genes: panB (Asru_0253_03, A0A0D6P6A5)
  (6R)-5,10-methylene-5,6,7,8-tetrahydrofolate + 3-methyl-2-oxobutanoate + H2O = 2-dehydropantoate + (6S)-5,6,7,8-tetrahydrofolate [RHEA:11824]
Step 2 of 2: 2-dehydropantoate 2-reductase (EC 1.1.1.169). Genes: Asru_0372_03 (A0A0D6P794), Asru_0233_02 (A0A0D6P7B1), Asru_0407_07 (A0A0D6P8J8)
  (R)-pantoate + NADP(+) = 2-dehydropantoate + NADPH + H(+) [RHEA:16233]
